# Teichoic acid biosynthesis - Tepidibacter hydrothermalis
KEGG pathway thyr00552
Organism: Tepidibacter hydrothermalis (Prokaryotes > Bacteria > Clostridia > Tepidibacter)
Genes are placed on KEGG's reference pathway by orthology. The organism may not use every step.
Class: Metabolism > Glycan biosynthesis and metabolism

[Reactions]
* di-trans,poly-cis-Undecaprenyl diphosphate => di-trans,poly-cis-Undecaprenyl phosphate. di-trans,poly-cis-Undecaprenyl diphosphate + H2O <=> di-trans,poly-cis-Undecaprenyl phosphate + Orthophosphate (R05627, EC 3.6.1.27). Catalysed by undecaprenyl-diphosphatase: P4S50_08370; undecaprenyl-diphosphatase: P4S50_13535.
* UDP-N-acetyl-D-glucosamine + di-trans,poly-cis-Undecaprenyl phosphate => N-Acetyl-alpha-D-glucosaminyl-diphospho-ditrans,octacis-undecaprenol. UDP-N-acetyl-D-glucosamine + di-trans,poly-cis-Undecaprenyl phosphate <=> N-Acetyl-alpha-D-glucosaminyl-diphospho-ditrans,octacis-undecaprenol + UMP (R12859, EC 2.7.8.33). Catalysed by UDP-GlcNAc:undecaprenyl-phosphate/decaprenyl-phosphate GlcNAc-1-phosphate transferase: P4S50_00575.
* N-Acetyl-alpha-D-glucosaminyl-diphospho-ditrans,octacis-undecaprenol + UDP-N-acetyl-D-mannosamine => N-Acetyl-beta-D-mannosaminyl-(1->4)-N-acetyl-alpha-D-glucosaminyl-diphospho-ditrans,octacis-undecaprenol. UDP-N-acetyl-D-mannosamine + N-Acetyl-alpha-D-glucosaminyl-diphospho-ditrans,octacis-undecaprenol <=> N-Acetyl-beta-D-mannosaminyl-(1->4)-N-acetyl-alpha-D-glucosaminyl-diphospho-ditrans,octacis-undecaprenol + UDP (R06129, EC 2.4.1.187). Catalysed by N-acetylglucosaminyldiphosphoundecaprenol N-acetyl-beta-D-mannosaminyltransferase: P4S50_00775.
* UDP-D-glucose + 1,2-Diacyl-sn-glycerol => beta-Glc-DAG. UDP-D-glucose + 1,2-Diacyl-sn-glycerol <=> UDP + beta-Glc-DAG (R12898, EC 2.4.1.315). Catalysed by processive 1,2-diacylglycerol beta-glucosyltransferase: P4S50_18595.
* UDP-D-glucose + beta-Glc-DAG => Glc2-DAG. UDP-D-glucose + beta-Glc-DAG <=> UDP + Glc2-DAG (R12899, EC 2.4.1.315). Catalysed by processive 1,2-diacylglycerol beta-glucosyltransferase: P4S50_18595.
* Phosphatidylglycerol + Glc2-DAG => GroP-Glc2DAG. Phosphatidylglycerol + Glc2-DAG <=> 1,2-Diacyl-sn-glycerol + GroP-Glc2DAG (R12900, EC 2.7.8.20). Catalysed by lipoteichoic acid synthase: P4S50_05425.
* Phosphatidylglycerol + GroP-Glc2DAG => Polyglycerolphosphate lipoteichoic acid. n Phosphatidylglycerol + GroP-Glc2DAG <=> n 1,2-Diacyl-sn-glycerol + Polyglycerolphosphate lipoteichoic acid (R12901). Catalysed by lipoteichoic acid synthase: P4S50_05425.
* Phosphatidylglycerol + GroP-Gal-Glc-DAG => Polyglycerolphosphate lipoteichoic acid. n Phosphatidylglycerol + GroP-Gal-Glc-DAG <=> n 1,2-Diacyl-sn-glycerol + Polyglycerolphosphate lipoteichoic acid (R12813). Catalysed by lipoteichoic acid synthase: P4S50_05425.

[Other genes on the map]
* P4S50_05510: LCP family protein [K01005; EC 2.7.8.-]
